EMBL GEMs Methylophilus methylotrophus DSM 46235 ATCC 53528: Transport, extracellular
Organism: Methylophilus methylotrophus DSM 46235 ATCC 53528
21 reactions and 9 genes.
The model file names no subsystems; reactions are grouped by the subsystem or pathway that their identifiers have in BiGG, VMH, KEGG or MetaCyc, so a group may be only a fragment of its pathway.

reaction | equation | compartment | EC | gene rule | PMID
ACALDt: Acetaldehyde reversible transport | Acetaldehyde [extracellular space] <=> Acetaldehyde [cytosol] | several | - | none (spontaneous) | -
ALAt2r: L alanine reversible transport via proton symport | L-Alanine [extracellular space] + H+ [extracellular space] <=> L-Alanine [cytosol] + H+ [cytosol] | several | - | WP_018986234.1 | -
ALAt4: Alanine-Sodium symporter | L-Alanine [extracellular space] + Sodium [extracellular space] => L-Alanine [cytosol] + Sodium [cytosol] | several | - | WP_018986234.1 | -
ARAB_Dt: D arabinose reversible transport | D Arabinose [extracellular space] <=> D Arabinose [cytosol] | several | - | - | -
BZt: Benzoate transport (diffusion) | Benzoate [extracellular space] <=> Benzoate [cytosol] | several | - | none (spontaneous) | -
CADVt: Lysine/Cadaverine antiporter | 1,5-Diaminopentane [cytosol] + H+ [extracellular space] + L-Lysine [extracellular space] => H+ [cytosol] + L-Lysine [cytosol] + 1,5-Diaminopentane [extracellular space] | several | - | - | -
CO2t: CO2 transporter via diffusion | CO2 [extracellular space] <=> CO2 [cytosol] | several | - | none (spontaneous) | -
GLCt2: D-glucose transport in via proton symport | D-Glucose [extracellular space] + H+ [extracellular space] => D-Glucose [cytosol] + H+ [cytosol] | several | - | WP_018986568.1 | -
GLYt2r: Glycine reversible transport via proton symport | Glycine [extracellular space] + H+ [extracellular space] <=> Glycine [cytosol] + H+ [cytosol] | several | - | WP_018986234.1 | -
H2Ot: H2O transport via diffusion | H2O [extracellular space] <=> H2O [cytosol] | several | - | none (spontaneous) | -
H2St | Hydrogen sulfide [extracellular space] <=> Hydrogen sulfide [cytosol] | several | - | none (spontaneous) | -
Kt2r: Potassium reversible transport  via proton symport | H+ [extracellular space] + Potassium [extracellular space] => H+ [cytosol] + Potassium [cytosol] | several | - | WP_018987533.1 | -
NAt3_1: Sodium proton antiporter  HNA is 11 | Sodium [cytosol] + H+ [extracellular space] => H+ [cytosol] + Sodium [extracellular space] | several | - | WP_018986840.1 or WP_026295474.1 | -
NH4t: Ammonia reversible transport | Ammonium [extracellular space] <=> Ammonium [cytosol] | several | - | WP_018986929.1 (can also be spontaneous) | -
NOt: NO transport (diffusion) | Nitric oxide [extracellular space] <=> Nitric oxide [cytosol] | several | - | - | -
O2t: O2 transport  diffusion | O2 [extracellular space] <=> O2 [cytosol] | several | - | none (spontaneous) | -
ORNt: Ornithine transport via diffusion | Ornithine [extracellular space] <=> Ornithine [cytosol] | several | - | - | -
PIt2r: Phosphate reversible transport via symport | H+ [extracellular space] + Phosphate [extracellular space] <=> H+ [cytosol] + Phosphate [cytosol] | several | - | WP_018985676.1 | -
PNTOt4: Pantothenate sodium symporter | Sodium [extracellular space] + (R)-Pantothenate [extracellular space] <=> Sodium [cytosol] + (R)-Pantothenate [cytosol] | several | - | WP_026295313.1 | -
SPMDt3: Spermidine transport out via proton antiport | Spermidine [cytosol] + H+ [extracellular space] => H+ [cytosol] + Spermidine [extracellular space] | several | - | WP_018987281.1 | -
XTSNt2: Xanthosine transport in via proton symport | H+ [extracellular space] + Xanthosine [extracellular space] <=> H+ [cytosol] + Xanthosine [cytosol] | several | - | - | -

Genes: WP_018986234.1, WP_018986568.1, WP_018987533.1, WP_018986840.1, WP_026295474.1, WP_018986929.1, WP_018985676.1, WP_026295313.1, WP_018987281.1